Regulon: Bostr.20129s0304 targets
Species: Boechera stricta
Database: PlantRegMap
Method: promoter scan with the factor's binding motif, no further support

Genes with the motif in their promoter (247):
Bostr.25542s0050 Bostr.25463s0114 Bostr.2748s0001 Bostr.20129s0125 Bostr.14547s0009 Bostr.26527s0415 Bostr.19046s0007 Bostr.12659s0392 Bostr.29827s0084 Bostr.26326s0115 Bostr.7128s0476 Bostr.2570s0057 Bostr.26527s0404 Bostr.18473s0327 Bostr.25219s0099 Bostr.13671s0452 Bostr.6864s0109 Bostr.13129s0371 Bostr.15697s0243 Bostr.27991s0031 Bostr.25993s0414 Bostr.22252s0056 Bostr.0697s0057 Bostr.0568s0258 Bostr.13158s0252
Bostr.0556s0554 Bostr.26959s0087 Bostr.26959s0355 Bostr.10040s0255 Bostr.23151s0003 Bostr.20903s0156 Bostr.29223s0213 Bostr.20903s0050 Bostr.3148s0186 Bostr.13129s0375 Bostr.23794s0298 Bostr.7903s0119 Bostr.20129s0124 Bostr.20129s0214 Bostr.25993s0489 Bostr.7867s0505 Bostr.29827s0070 Bostr.7128s0653 Bostr.0597s0038 Bostr.30275s0377 Bostr.7903s0006 Bostr.13158s0010 Bostr.3751s0020 Bostr.2902s0350 Bostr.26959s0049
Bostr.5325s0126 Bostr.19424s0388 Bostr.9345s0058 Bostr.2983s0091 Bostr.23794s0130 Bostr.25542s0147 Bostr.0124s0088 Bostr.20903s0210 Bostr.3148s0185 Bostr.3877s0049 Bostr.28243s0004 Bostr.19424s0426 Bostr.7200s0153 Bostr.23794s0323 Bostr.28243s0002 Bostr.18473s0209 Bostr.30275s0453 Bostr.24399s0022 Bostr.0568s0475 Bostr.3359s0151 Bostr.5325s0057 Bostr.13129s0104 Bostr.2902s0356 Bostr.27895s0154 Bostr.3148s0216
Bostr.3640s0083 Bostr.0568s0075 Bostr.25463s0151 Bostr.19424s0288 Bostr.2983s0044 Bostr.13671s0344 Bostr.14419s0043 Bostr.26833s0954 Bostr.13129s0059 Bostr.20129s0075 Bostr.9345s0056 Bostr.27991s0006 Bostr.3640s0170 Bostr.13671s0461 Bostr.27991s0161 Bostr.19424s0895 Bostr.20129s0497 Bostr.25993s0485 Bostr.20129s0081 Bostr.25219s0009 Bostr.26527s0015 Bostr.19046s0102 Bostr.3751s0021 Bostr.11793s0091 Bostr.20055s0105
Bostr.19424s1119 Bostr.25494s0052 Bostr.20129s0052 Bostr.10273s0028 Bostr.28625s0074 Bostr.2570s0037 Bostr.15774s0329 Bostr.7128s0311 Bostr.12302s0097 Bostr.2983s0104 Bostr.29998s0001 Bostr.13129s0374 Bostr.0124s0087 Bostr.26833s0710 Bostr.25219s0161 Bostr.2570s0059 Bostr.10273s0422 Bostr.19046s0027 Bostr.10689s0078 Bostr.2128s0105 Bostr.18351s0248 Bostr.19424s0578 Bostr.12474s0002 Bostr.25993s0168 Bostr.7305s0086
Bostr.15697s0244 Bostr.7200s0059 Bostr.30275s0448 Bostr.25542s0133 Bostr.30057s0073 Bostr.18473s0292 Bostr.29827s0242 Bostr.7200s0010 Bostr.7128s0231 Bostr.3640s0012 Bostr.7903s0005 Bostr.3640s0118 Bostr.7128s0536 Bostr.3359s0020 Bostr.23794s0708 Bostr.29223s0004 Bostr.25219s0570 Bostr.7903s0120 Bostr.25219s0459 Bostr.6864s0010 Bostr.3640s0071 Bostr.17775s0015 Bostr.25542s0210 Bostr.19424s0387 Bostr.2902s0331
Bostr.7128s0513 Bostr.26675s0110 Bostr.3288s0079 Bostr.2618s0034 Bostr.2902s0017 Bostr.19046s0026 Bostr.24340s0012 Bostr.20505s0148 Bostr.18473s0363 Bostr.27895s0066 Bostr.27991s0044 Bostr.13671s0172 Bostr.13404s0070 Bostr.21554s0009 Bostr.10273s0421 Bostr.25993s0183 Bostr.7128s0388 Bostr.9638s0011 Bostr.26833s0260 Bostr.19424s0069 Bostr.19424s1069 Bostr.25993s0483 Bostr.0556s0586 Bostr.19424s0198 Bostr.0597s0193
Bostr.2902s0268 Bostr.7305s0087 Bostr.29827s0240 Bostr.0556s0246 Bostr.25993s0329 Bostr.12659s0123 Bostr.2618s0035 Bostr.13158s0305 Bostr.0568s0472 Bostr.26326s0118 Bostr.13671s0483 Bostr.12948s0001 Bostr.2902s0016 Bostr.20129s0481 Bostr.18473s0171 Bostr.19424s0950 Bostr.20903s0101 Bostr.25219s0302 Bostr.29044s0001 Bostr.10273s0029 Bostr.25993s0182 Bostr.2570s0284 Bostr.29827s0180 Bostr.13083s0052 Bostr.10199s0142
Bostr.0556s0447 Bostr.25993s0519 Bostr.24513s0172 Bostr.29223s0139 Bostr.26527s0014 Bostr.20129s0179 Bostr.7867s0775 Bostr.20903s0069 Bostr.30057s0044 Bostr.19424s1138 Bostr.2570s0192 Bostr.2902s0036 Bostr.26959s0038 Bostr.11711s0002 Bostr.26527s0420 Bostr.26833s0610 Bostr.3640s0070 Bostr.10040s0227 Bostr.25463s0092 Bostr.7128s0294 Bostr.1460s0038 Bostr.26959s0170 Bostr.13158s0271 Bostr.19046s0055 Bostr.19424s0645
Bostr.2570s0266 Bostr.13158s0086 Bostr.10273s0444 Bostr.7867s0072 Bostr.3359s0152 Bostr.29223s0003 Bostr.20903s0110 Bostr.13158s0304 Bostr.7867s0492 Bostr.19424s0677 Bostr.15774s0055 Bostr.6864s0144 Bostr.26675s0405 Bostr.2902s0193 Bostr.13158s0253 Bostr.30057s0078 Bostr.9345s0039 Bostr.13671s0320 Bostr.0124s0171 Bostr.1460s0138 Bostr.21524s0001 Bostr.25463s0364
